# Aminoacyl-tRNA biosynthesis - Acetobacter vaccinii
KEGG pathway acek00970
Organism: Acetobacter vaccinii (Prokaryotes > Bacteria > Alphaproteobacteria > Acetobacter)
Derived from the reference map by orthology, which does not show that the pathway is active here.
Only part of this genome's gene assignments is listed here.
Class: Genetic Information Processing > Translation

[Reactions]
  L-Alanine => L-Alanyl-tRNA. ATP + L-Alanine + tRNA(Ala) <=> AMP + Diphosphate + L-Alanyl-tRNA (R03038, EC 6.1.1.7). Catalysed by alanyl-tRNA synthetase: alaS (FLP30_01220).
  L-Asparaginyl-tRNA(Asn) => L-Aspartyl-tRNA(Asn). L-Asparaginyl-tRNA(Asn) + L-Glutamate + Orthophosphate + ADP <=> L-Aspartyl-tRNA(Asn) + L-Glutamine + ATP + H2O (R04212, EC 6.3.5.6). Catalysed by aspartyl-tRNA(Asn)/glutamyl-tRNA(Gln) amidotransferase subunit A: FLP30_05480; aspartyl-tRNA(Asn)/glutamyl-tRNA(Gln) amidotransferase subunit B: gatB (FLP30_05345); aspartyl-tRNA(Asn)/glutamyl-tRNA(Gln) amidotransferase subunit C: gatC (FLP30_05355).
  Glutaminyl-tRNA => L-Glutamyl-tRNA(Gln). Glutaminyl-tRNA + L-Glutamate + Orthophosphate + ADP <=> L-Glutamyl-tRNA(Gln) + L-Glutamine + ATP + H2O (R03905, EC 6.3.5.7). Catalysed by aspartyl-tRNA(Asn)/glutamyl-tRNA(Gln) amidotransferase subunit A: FLP30_05480; aspartyl-tRNA(Asn)/glutamyl-tRNA(Gln) amidotransferase subunit B: gatB; aspartyl-tRNA(Asn)/glutamyl-tRNA(Gln) amidotransferase subunit C: gatC.
  L-Methionine => L-Methionyl-tRNA. ATP + L-Methionine + tRNA(Met) <=> AMP + Diphosphate + L-Methionyl-tRNA (R03659, EC 6.1.1.10). Catalysed by methionyl-tRNA synthetase: FLP30_12120.
  L-Phenylalanine => L-Phenylalanyl-tRNA(Phe). ATP + L-Phenylalanine + tRNA(Phe) <=> AMP + Diphosphate + L-Phenylalanyl-tRNA(Phe) (R03660, EC 6.1.1.20). Catalysed by phenylalanyl-tRNA synthetase alpha chain: pheS (FLP30_00015).
  L-Serine => L-Seryl-tRNA(Ser). ATP + L-Serine + tRNA(Ser) <=> AMP + Diphosphate + L-Seryl-tRNA(Ser) (R03662, EC 6.1.1.11). Catalysed by seryl-tRNA synthetase: serS (FLP30_06190).
  L-Threonine => L-Threonyl-tRNA(Thr). ATP + L-Threonine + tRNA(Thr) <=> AMP + Diphosphate + L-Threonyl-tRNA(Thr) (R03663, EC 6.1.1.3). Catalysed by threonyl-tRNA synthetase: thrS (FLP30_08040), thrS (FLP30_10595).
  L-Tryptophan => L-Tryptophanyl-tRNA(Trp). ATP + L-Tryptophan + tRNA(Trp) <=> AMP + Diphosphate + L-Tryptophanyl-tRNA(Trp) (R03664, EC 6.1.1.2). Catalysed by tryptophanyl-tRNA synthetase: trpS (FLP30_09130).
  L-Aspartate => L-Aspartyl-tRNA(Asp). tRNA(Asp) + L-Aspartate + ATP <=> L-Aspartyl-tRNA(Asp) + Diphosphate + AMP (R05577, EC 6.1.1.12). Catalysed by aspartyl-tRNA synthetase: aspS (FLP30_07425).
  L-Serine => L-Seryl-tRNA(Sec). ATP + L-Serine + tRNA(Sec) <=> AMP + Diphosphate + L-Seryl-tRNA(Sec) (R08218, EC 6.1.1.11). Catalysed by seryl-tRNA synthetase: serS.

[Other genes on the map]
  FLP30_08135: tRNA-Asn [K14220]
  FLP30_06855: tRNA-Glu [K14224]
  FLP30_01960: tRNA-His [K14226]
  FLP30_02945: tRNA-Ile [K14227]
  FLP30_03580: tRNA-Ile [K14227]
  FLP30_07915: tRNA-Phe [K14231]
  FLP30_01090: tRNA-Tyr [K14236]
